Organism: Setaria viridis
Source: MapMan bin assignment (PLAZA 5.0)

Genes assigned to this bin (2):
- LOC117839477 (uncharacterized LOC117839477)
- LOC117860481 (uncharacterized LOC117860481)

MapMan bin: RNA processing > RNA modification > N6-threonylcarbamoylation > threonylcarbamoyl-AMP synthase (SUA5)
Identifier: 16.5.2.1
Parent bin: RNA processing > RNA modification > N6-threonylcarbamoylation
